Prephenate biosynthesis in Posidoniimonas corsicana

Class: Metabolic intermediate biosynthesis. Proteins placed by automatic annotation (unreviewed entries).

Sub-pathway: prephenate from chorismate
Step 1 of 1: chorismate mutase (EC 5.4.99.5); prephenate dehydratase (EC 4.2.1.51). Genes: pheA (KOR34_25280, A0A5C5VII6)
  chorismate = prephenate [RHEA:13897]
  prephenate + H(+) = 3-phenylpyruvate + CO2 + H2O [RHEA:21648]
